Purine and Pyrimidine Biosynthesis in Asanoa ishikariensis DSM 44718
Subsystem of EMBL GEMs Asanoa ishikariensis DSM 44718, a genome-scale metabolic model of Asanoa ishikariensis DSM 44718. It holds 22 reactions and 25 genes.
The model file names no subsystems; reactions are grouped by the subsystem or pathway that their identifiers have in BiGG, VMH, KEGG or MetaCyc, so a group may be only a fragment of its pathway.

reaction | equation | compartment | EC | gene rule | PMID
Adenylosuccinate synthase | L-Aspartate + GTP + IMP => N6-(1,2-Dicarboxyethyl)-AMP + GDP + 2 H+ + Phosphate | cytosol | 6.3.4.4 | WP_090786330.1 or WP_090804528.1 | -
Adenylsuccinate lyase | N6-(1,2-Dicarboxyethyl)-AMP <=> AMP + Fumarate | cytosol | 4.3.2.2 | WP_090786349.1 | -
Adenylosuccinate lyase | (S)-2-[5-Amino-1-(5-phospho-D-ribosyl)imidazole-4-carboxamido]succinate <=> 5-Amino-1-(5-Phospho-D-ribosyl)imidazole-4-carboxamide + Fumarate | cytosol | 4.3.2.2 | WP_090786349.1 | -
Phosphoribosylaminoimidazolecarboxamide formyltransferase | 10-Formyltetrahydrofolate + 5-Amino-1-(5-Phospho-D-ribosyl)imidazole-4-carboxamide <=> 5-Formamido-1-(5-phospho-D-ribosyl)imidazole-4-carboxamide + 5,6,7,8-Tetrahydrofolate | cytosol | 2.1.2.3 | WP_090788143.1 | -
IMP cyclohydrolase | H2O + IMP <=> 5-Formamido-1-(5-phospho-D-ribosyl)imidazole-4-carboxamide | cytosol | 3.5.4.10 | WP_090788143.1 | -
Phosphoribosylglycinamide formyltransferase | 10-Formyltetrahydrofolate + N1-(5-Phospho-D-ribosyl)glycinamide <=> N2-Formyl-N1-(5-phospho-D-ribosyl)glycinamide + H+ + 5,6,7,8-Tetrahydrofolate | cytosol | 2.1.2.2 | WP_090788141.1 | -
Phosphoribosylformylglycinamidine synthase | ATP + N2-Formyl-N1-(5-phospho-D-ribosyl)glycinamide + L-Glutamine + H2O => ADP + 2-(Formamido)-N1-(5-phospho-D-ribosyl)acetamidine + L-Glutamate + H+ + Phosphate | cytosol | 6.3.5.3 | WP_090786358.1 and WP_090786359.1 | -
Phosphoribosylaminoimidazole synthase | ATP + 2-(Formamido)-N1-(5-phospho-D-ribosyl)acetamidine => ADP + 5-amino-1-(5-phospho-D-ribosyl)imidazole + 2 H+ + Phosphate | cytosol | 6.3.3.1 | WP_090786364.1 | -
Aspartate carbamoyltransferase | L-Aspartate + Carbamoyl phosphate => N-Carbamoyl-L-aspartate + H+ + Phosphate | cytosol | 2.1.3.2 | WP_090797075.1 | -
Dihydroorotase | (S)-Dihydroorotate + H2O <=> N-Carbamoyl-L-aspartate + H+ | cytosol | 3.5.2.3 | WP_090797078.1 | -
CTP synthase (glutamine) | ATP + L-Glutamine + H2O + UTP => ADP + CTP + L-Glutamate + 2 H+ + Phosphate | cytosol | 6.3.4.2 | WP_090804974.1 | -
Dihydoorotic acid dehydrogenase (quinone8) | (S)-Dihydroorotate + Ubiquinone-8 => Orotate + Ubiquinol-8 | cytosol | - | WP_090797764.1 | -
Orotate phosphoribosyltransferase | Orotidine 5'-phosphate + Diphosphate <=> Orotate + 5-Phospho-alpha-D-ribose 1-diphosphate | cytosol | 2.4.2.10 | WP_090804576.1 | -
Glutamine phosphoribosyldiphosphate amidotransferase | L-Glutamine + H2O + 5-Phospho-alpha-D-ribose 1-diphosphate => L-Glutamate + Diphosphate + 5-Phospho-beta-D-ribosylamine | cytosol | 2.4.2.14 | WP_090790570.1 | -
Phosphoribosylglycinamide synthase | ATP + Glycine + 5-Phospho-beta-D-ribosylamine <=> ADP + N1-(5-Phospho-D-ribosyl)glycinamide + H+ + Phosphate | cytosol | 6.3.4.13 | WP_090804525.1 | -
Dihydroorotic acid (menaquinone-8) | (S)-Dihydroorotate + Menaquinone 8 => Menaquinol 8 + Orotate | cytosol | - | WP_090797764.1 | -
Dihydoorotic acid dehydrogenase  irreversible | (S)-Dihydroorotate + O2 => Hydrogen peroxide + Orotate | cytosol | 1.3.99.11 | WP_090797764.1 | -
IMP dehydrogenase | H2O + IMP + NAD+ => H+ + NADH + Xanthosine 5'-phosphate | cytosol | 1.1.1.205 | WP_090785917.1 or WP_090791864.1 or WP_090798423.1 or (WP_090788065.1 and WP_090788067.1 and WP_090792238.1) | -
GMP synthase | ATP + Ammonium + Xanthosine 5'-phosphate => AMP + GMP + 2 H+ + Diphosphate | cytosol | 6.3.5.2 | WP_090790230.1 | -
GMP synthase | ATP + L-Glutamine + H2O + Xanthosine 5'-phosphate => AMP + L-Glutamate + GMP + 2 H+ + Diphosphate | cytosol | 6.3.5.2 | WP_090788081.1 or WP_090790230.1 | -
Orotidine-5'-phosphate decarboxylase | H+ + Orotidine 5'-phosphate => CO2 + UMP | cytosol | 4.1.1.23 | WP_090797086.1 | -
Phosphoribosylaminoimidazolesuccinocarboxamide synthase | 5-amino-1-(5-phospho-D-ribosyl)imidazole-4-carboxylate + L-Aspartate + ATP => (S)-2-[5-Amino-1-(5-phospho-D-ribosyl)imidazole-4-carboxamido]succinate + ADP + H+ + Phosphate | cytosol | 6.3.2.6 | WP_090792790.1 | -

Genes: WP_090786349.1, WP_090786330.1, WP_090804528.1, WP_090788143.1, WP_090797075.1, WP_090804974.1, WP_090797764.1, WP_090797078.1, WP_090788141.1, WP_090790570.1, WP_090790230.1, WP_090788081.1, WP_090785917.1, WP_090791864.1, WP_090798423.1, WP_090788065.1, WP_090788067.1, WP_090792238.1, WP_090797086.1, WP_090804576.1, WP_090804525.1, WP_090786364.1, WP_090792790.1, WP_090786358.1, WP_090786359.1